IMP biosynthesis via salvage pathway in Psychrobacillus lasiicapitis

Class: Purine metabolism. Proteins placed by automatic annotation (unreviewed entries).

Sub-pathway: IMP from hypoxanthine
Step 1 of 1: hypoxanthine phosphoribosyltransferase (EC 2.4.2.8). Genes: hpt (FG382_21670, A0A544ST12)
  GMP + diphosphate = guanine + 5-phospho-alpha-D-ribose 1-diphosphate [RHEA:25424]
  IMP + diphosphate = hypoxanthine + 5-phospho-alpha-D-ribose 1-diphosphate [RHEA:17973]
